Organism: Aspergillus novoparasiticus. Proteins placed by automatic annotation (unreviewed entries).

Sub-pathway: glutathione from L-cysteine and L-glutamate
Step 1 of 2: glutamate--cysteine ligase (EC 6.3.2.2). Genes: BDV33DRAFT_173055 (A0A5N6EQH7), BDV33DRAFT_227135 (A0A5N6F4Y6)
  L-cysteine + L-glutamate + ATP = gamma-L-glutamyl-L-cysteine + ADP + phosphate + H(+) [RHEA:13285]
Step 2 of 2: glutathione synthase (EC 6.3.2.3). Genes: BDV33DRAFT_172254 (A0A5N6ES58), BDV33DRAFT_230611 (A0A5N6ETZ4)
  gamma-L-glutamyl-L-cysteine + glycine + ATP = glutathione + ADP + phosphate + H(+) [RHEA:13557]

Not placed at a step:
Member: D-xylose reductase [NAD(P)H] (EC 1.1.1.307); D-xylose reductase (NADPH) (EC 1.1.1.431); D-xylose reductase (NADH) (EC 1.1.1.430). Genes: BDV33DRAFT_194359 (A0A5N6EGV0)
  xylitol + NADP(+) = D-xylose + NADPH + H(+) [RHEA:27445]
  xylitol + NAD(+) = D-xylose + NADH + H(+) [RHEA:27441]

Pathway: glutathione biosynthesis (sulfur metabolism) in Aspergillus novoparasiticus.
